superoxide radicals degradation

Organism: Ricinus communis
Source: CastorbeanCyc enzyme list, placed on PMN pathways by enzyme name (computationally predicted pathway/genome database)

Identifier: DETOX1-PWY
Synonyms: removal of superoxide radicals
Pathway class: Reactive Oxygen Species Degradation
Part of: reactive oxygen species degradation
Evidence in the reference record: experimental

Summary (from the reference record of this pathway):
General background: All organisms living in an aerobic environment are exposed to reactive oxygen species (ROS) that are formed through metabolic processes and various environmental stresses such as drought, air pollutants, UV light and high light intensities, chilling temperatures and external chemicals [PMID 11997379]. ROS such as superoxide- and hydroxyl radicals as well as hydrogen peroxide can cause significant damage to cell organelles accommodating vital metabolic processes such as photosynthesis and respiration. Plants have developed a defense system to face oxidative stress and scavenge oxidative radicals in form of enzymes that can detoxify ROS, such as superoxide dismutase (SOD) and catalase (CAT) (this pathway). Active oxygen species are produced during the beta-oxidation of fatty acids or as a result of photorespiration [PMID 8819328]. Arabidopsis thaliana, a member of the mustard family (oilseed plants) stores energy reserves preliminary as lipids that undergo β-oxidation during germination. As a result of that metabolic process H2O2 is produced which is detoxified by catalase. Superoxide radicals are by-products of any electron chain operating in plant cells which are disposed by superoxide dismutase. As a result ROS can be found in any compartment of the cell and plants have developed small gene families encoding for SOD and CAT that are operating in the various cell compartments [PMID 9765550] [PMID 9214587]. About the pathway: SOD's represent the first line of defense against ROS converting superoxide radicals to hydrogen peroxide and water. SOD's are differentiated with regard to their metal cofactor. There are iron-dependent, manganese-dependent and copper/zinc-dependent SOD's found in plants which differ not only by their metal cofactor but also by their subcellular location. FeSOD's are located in chloroplasts and are regarded as the most ancient SOD group. MnSOD's are found in the mitochondrion and the peroxisome and are structurally very similar to FeSOD's. The last group, the Cu-ZnSOD's operates in chloroplasts, the cytosol and even extracellular space. They are structurally very different from the other two SOD groups because of the different electrical properties of copper in comparison to iron or manganese that caused a major structural change of the protein [PMID 11997379]. To date seven SOD's have been identified Arabidopsis, three of them iron-dependent, three having copper as metal cofactor and one manganese-dependent SOD [PMID 1731963] [PMID 2263641] [PMID 9765550]. It has been demonstrated that a copper-chaperone (AtCCS, At1g12520) is crucial for the activation of all three Cu/Zn-dependent SOD's in Arabdiopsis. The SOD holoenzyme usually constitutes either a homodimer or a homotetramer. However, the exact composition of the SOD's in Arabidopsis is currently not known and remains to be verified (here displayed as polypeptides). Catalase is second in the defense line against active oxygen converting hydrogen peroxide into water and oxygen. Three genes encoding subunits of catalase and at least 6 catalase isoenzymes have been identified in Arabidopsis so far [PMID 12232134] [PMID 9214587] [PMID 8819328] [PMID 8668130]. Besides their implication in detoxifying ROS, catalase is thought to play a role in the signal transduction pathway in plants leading to the development of SAR (systemic aquired resistance) [PMID 7953568]. The functional protein of catalase is a tetramer but the question whether it exists as homo- or heterotetramer of the corresponding subunits remains to be investigated.

Reactions in order:
1. 2 superoxide + 2 H+ => hydrogen peroxide + dioxygen (EC 1.15.1.1; SUPEROX-DISMUT-RXN; location: periplasm (sensu Gram-negative Bacteria), cytosol)
   enzyme: superoxide dismutase, encoded by 29950.T000005, 30128.T000134, 29589.T000044, 30147.T000639, 29729.T000086, 29729.T000087, 29799.T000011, 33549.T000002
2. 2 hydrogen peroxide => 2 H2O + dioxygen (EC 1.11.1.6, 1.11.1.21; CATAL-RXN; location: periplasm (sensu Gram-negative Bacteria), cytosol)
   enzyme: catalase, encoded by 30170.T000776, 29830.T000055, 32615.T000001

Genes (11): 29950.T000005, 30128.T000134, 29589.T000044, 30147.T000639, 29729.T000086, 29729.T000087, 29799.T000011, 33549.T000002, 30170.T000776, 29830.T000055, 32615.T000001
